Cysteine and methionine metabolism in unclassified Prevotella (metagenomic species pangenome msp_1350)
Subsystem of Gut microbiome atlas model msp_1350, a genome-scale metabolic model of unclassified Prevotella (metagenomic species pangenome msp_1350). It holds 24 reactions.
The model file names no subsystems; reactions are grouped by the subsystem or pathway that their identifiers have in BiGG, VMH, KEGG or MetaCyc, so a group may be only a fragment of its pathway.

reaction | equation | compartment | EC | gene rule | PMID
serine O-acetyltransferase | Acetyl-CoA + L-Serine → CoA + O-Acetyl-L-serine | cytosol | 2.3.1.30 | - | -
O3-Acetyl-L-serine acetate-lyase (adding hydrogen sulfide) | H2S + O-Acetyl-L-serine → Acetate + H+ + L-Cysteine | cytosol | 2.5.1.47, 2.5.1.65, 4.2.99.8 | - | -
O-Acetyl-L-homoserine succinate-lyase (adding cysteine) | L-Cysteine + O-Acetyl-L-homoserine ⇌ Acetate + Cystathionine | cytosol | 2.5.1.49, 4.2.99.9 | - | -
L-Cysteine L-homocysteine-lyase (deaminating) | H2O + L-Cysteine → NH3 + Pyruvate + H2S | cytosol | 4.1.99.1, 4.4.1.1, 4.4.1.8 | - | -
L-Cystine Lysteine-lyase (deaminating) | H2O + L-Cystine ⇌ NH3 + Pyruvate + Thiocysteine | cytosol | 4.4.1.1, 4.4.1.8 | - | -
O-Acetyl-L-homoserine acetate-lyase (adding methanethiol) | H2S + O-Acetyl-L-homoserine → Acetate + H+ + Homocysteine | cytosol | 2.5.1.49, 4.2.99.8, 4.2.99.10 | - | -
S-Adenosyl-L-methionine:L-homocysteine S-methyltransferase | S-Adenosyl-L-methionine + Homocysteine → S-Adenosyl-homocysteine + L-Methionine + H+ | cytosol | 2.1.1.10 | - | -
S-Adenosyl-L-homocysteine homocysteinylribohydrolase | H2O + S-Adenosyl-homocysteine ⇌ Adenine + S-Ribosylhomocysteine | cytosol | 3.2.2.9 | - | -
Methylthioadenosine methylthioribohydrolase | H2O + 5-Methylthioadenosine ⇌ Adenine + 5-Methylthio-D-ribose | cytosol | 3.2.2.16, 3.2.2.9 | - | -
ATP:L-methione S-adenosyltransferase | H2O + ATP + L-Methionine ⇌ Phosphate + PPi + S-Adenosyl-L-methionine | cytosol | 2.5.1.6 | - | -
L-Methionine methanethiol-lyase (deaminating) | H2O + L-Methionine ⇌ NH3 + 2-Oxobutyrate + MTTL | cytosol | 4.4.1.11 | - | -
5-Methyltetrahydrofolate:L-homocysteine S-methyltransferase | 5-Methyltetrahydrofolate + Homocysteine → L-Methionine + Tetrahydrofolate | cytosol | 2.1.1.13, 2.1.1.14 | - | -
O-Succinyl-L-homoserine succinate-lyase (adding cysteine) | H2S + O-Succinyl-L-homoserine → Succinate + H+ + Homocysteine | cytosol | 2.5.1.48, 4.2.99.9, 2.5.1.- | - | -
L-Cysteine:oxygen oxidoreductase | O2 + L-Cysteine → H+ + 3-Sulfinoalanine | cytosol | 1.13.11.20 | - | -
L-Cysteine:2-oxoglutarate aminotransferase | 2-Oxoglutarate + L-Cysteine ⇌ L-Glutamate + Mercaptopyruvate | cytosol | 2.6.1.3, 2.6.1.1 | - | -
L-Cysteate:2-oxoglutarate aminotransferase | 2-Oxoglutarate + L-Cysteate ⇌ L-Glutamate + 3-Sulfopyruvate | cytosol | 2.6.1.1 | - | -
3-Sulfino-L-alanine:2-oxoglutarate aminotransferase | L-Glutamate + 3-Sulfinopyruvate → 2-Oxoglutarate + 3-Sulfinoalanine | cytosol | 2.6.1.1 | - | -
3-Mercaptopyruvate:cyanide sulfurtransferase | Sulfite + Mercaptopyruvate → Pyruvate + H+ + H2S2O3 | cytosol | 2.8.1.2 | - | -
O-Acetyl-L-homoserine acetate-lyase (adding methanethiol) | H2S2O3 + O-Acetyl-L-homoserine + trdrd → Acetate + Sulfite + Homocysteine + trdox | cytosol | 2.5.1.49 | - | -
L-Serine hydro-lyase (deaminating) | L-Serine ⇌ H2O + Dehydroalanine | cytosol | 4.3.1.17 | - | -
Acetyl-CoA:L-homoserine O-acetyltransferase | Acetyl-CoA + L-Homoserine → CoA + O-Acetyl-L-homoserine | cytosol | 2.3.1.31 | - | -
Succinyl-CoA:L-homoserine O-succinyltransferase | Succinyl-CoA + L-Homoserine → CoA + O-Succinyl-L-homoserine | cytosol | 2.3.1.46 | - | -
O-Succinyl-L-homoserine succinate-lyase (adding cysteine) | H2O + O-Succinyl-L-homoserine → NH3 + Succinate + H+ + 2-Oxobutyrate | cytosol | 2.5.1.48, 4.2.99.9 | - | -
L-cysteate bisulfite-lyase (deaminating) | H2O + L-Cysteate → NH3 + Pyruvate + Sulfite | cytosol | 4.4.1.25 | - | -